# Coenzyme metabolism > tetrahydrofolate metabolism > dihydrofolate synthetase

Organism: Musa acuminata
Source: MapMan bin assignment (PLAZA 5.0)

Genes assigned to this bin (1):
- Ma10_g14640

Identifier: 7.5.4
Parent bin: Coenzyme metabolism > tetrahydrofolate metabolism
